Non-phosphorylated Entner-Doudoroff pathway in Pseudoclavibacter Marseille-Q3772

Genome GCF_916618895.1 (Actinomycetota); 2 of 11 orthologous groups present.

- Gdh, Glucose 1-dehydrogenase (COG1063; EC 1.1.1.47): LG370_RS00500 (WP_225750891.1, 348 aa), LG370_RS05785 (WP_225751837.1, 359 aa)
  (1) D-glucose + NADP(+) = D-glucono-1,5-lactone + NADPH + H(+). (2) D-glucose + NAD(+) = D-glucono-1,5-lactone + NADH + H(+)
- Gad, Gluconate dehydratase (COG4948; EC 4.2.1.39): LG370_RS06870 (WP_225752031.1, 348 aa)
  D-gluconate = 2-dehydro-3-deoxy-D-gluconate + H2O
Not found in this genome: Gld (COG2303), Gnl (COG3386), GntK (COG3265), GntF (COG1070), CutA (COG1529), CutB (COG1319), CutC (COG2080), GckA (COG2379), GarK (COG1929)
